Glutamine biosynthesis in Marivivens LCG002

Genome GCF_030264275.1 (Alphaproteobacteria); 5 of 6 orthologous groups present.

- GlnA, Glutamine synthetase (COG0174; EC 6.3.1.2): QQG91_RS07650 (WP_285769634.1, 468 aa), QQG91_RS09675 (WP_285770022.1, 444 aa), QQG91_RS09685 (WP_285770024.1, 452 aa), QQG91_RS11860 (WP_285770434.1, 461 aa)
  L-glutamate + NH4(+) + ATP = L-glutamine + ADP + phosphate + H(+)
- GltB1, Glutamate synthase domain 1 (COG0067; EC 1.4.1.13): QQG91_RS13765 (WP_285770788.1, 1512 aa)
  2 L-glutamate + NADP(+) = L-glutamine + 2-oxoglutarate + NADPH + H(+)
- GltB2, Glutamate synthase domain 2 (COG0069; EC 1.4.1.13): QQG91_RS05735 (WP_285772012.1, 535 aa), QQG91_RS13765 (WP_285770788.1, 1512 aa)
  2 L-glutamate + NADP(+) = L-glutamine + 2-oxoglutarate + NADPH + H(+)
- GltB3, Glutamate synthase domain 3 (COG0070; EC 1.4.1.13): QQG91_RS13765 (WP_285770788.1, 1512 aa)
  2 L-glutamate + NADP(+) = L-glutamine + 2-oxoglutarate + NADPH + H(+)
- GltD, NADPH-dependent glutamate synthase small chain (COG0493; EC 1.4.1.13): QQG91_RS00525 (WP_285771032.1, 671 aa), QQG91_RS13775 (WP_285770790.1, 478 aa)
  2 L-glutamate + NADP(+) = L-glutamine + 2-oxoglutarate + NADPH + H(+)
Not found in this genome: GdhA (COG0334)
